A KEGG organism pathway
Organism: Bartonella apis (Prokaryotes > Bacteria > Alphaproteobacteria > Bartonella)
Derived from the reference map by orthology, which does not show that the pathway is active here.

## Reaction sequence 1 (genes listed for only part of it)
Step 1: Nitrate => Nitrite. Nitrite + Acceptor + H2O <=> Nitrate + Reduced acceptor (R00798, EC 1.7.99.-). Catalysed by nitrate reductase / nitrite oxidoreductase, alpha subunit: BBC0122_003620; nitrate reductase / nitrite oxidoreductase, beta subunit: BBC0122_003610; nitrate reductase gamma subunit: BBC0122_003590. Alternatively: Nitrate + Hydroquinone <=> Nitrite + Quinone + H2O (R09497, EC 1.7.5.1). Catalysed by nitrate reductase / nitrite oxidoreductase, alpha subunit: BBC0122_003620; nitrate reductase / nitrite oxidoreductase, beta subunit: BBC0122_003610; nitrate reductase gamma subunit: BBC0122_003590.
Step 2: Nitrite => Ammonia. Reaction R00787 or R05712. No gene is listed for this step.

## Further reactions
Ammonia => L-Glutamine. ATP + L-Glutamate + Ammonia <=> ADP + Orthophosphate + L-Glutamine (R00253, EC 6.3.1.2). Catalysed by glutamine synthetase: BBC0122_013710, BBC0122_021450.
L-Glutamate <=> Ammonia. L-Glutamate + NADP+ + H2O <=> 2-Oxoglutarate + Ammonia + NADPH + H+ (R00248, EC 1.4.1.13). Catalysed by glutamate synthase (NADPH) large chain: BBC0122_010480; glutamate synthase (NADPH) small chain: BBC0122_010490.
L-Glutamine => L-Glutamate. 2 L-Glutamate + NADP+ <=> L-Glutamine + 2-Oxoglutarate + NADPH + H+ (R00114, EC 1.4.1.13). Catalysed by glutamate synthase (NADPH) large chain: BBC0122_010480; glutamate synthase (NADPH) small chain: BBC0122_010490.
CO2 => HCO3-. HCO3- + H+ <=> CO2 + H2O (R10092, EC 4.2.1.1). Catalysed by carbonic anhydrase: BBC0122_023820; carbonic anhydrase: BBC0122_010800.
2-Nitropropane => Nitrite. Ethylnitronate + Oxygen + Reduced FMN <=> Acetaldehyde + Nitrite + FMN + H2O (R00025, EC 1.13.12.16). Catalysed by nitronate monooxygenase: BBC0122_004630, BBC0122_010850.

## Other genes on the map
BBC0122_003630: MFS transporter, NNP family, nitrate/nitrite transporter [K02575]
BBC0122_003640: MFS transporter, NNP family, nitrate/nitrite transporter [K02575]

Name of this pathway: Nitrogen metabolism - Bartonella apis
KEGG pathway bapi00910
Class: Metabolism > Energy metabolism

The biological process of the nitrogen cycle is a complex interplay among different microorganisms catalyzing different reactions, where nitrogen is found in various oxidation states ranging from +5 in nitrate to -3 in ammonia. The core nitrogen cycle involves four reduction pathways and two oxidation pathways. Nitrogen fixation is the process of reducing atmospheric molecular nitrogen to ammonia, a biologically useful reduced form incorporated into amino acids and other vital compounds. The ability of fixing atmospheric nitrogen by the nitrogenase enzyme complex is present in restricted prokaryotes (diazotrophs). The other reduction pathways are assimilatory nitrate reduction and dissimilatory nitrate reduction both for conversion to ammonia, and denitrification. Denitrification is a respiration in which nitrate or nitrite is reduced as a terminal electron acceptor under low oxygen or anoxic conditions, producing gaseous nitrogen compounds (N2, NO and N2O) to the atmosphere. The two oxidation pathways are nitrification and anaerobic ammonium oxidation (anammox). Nitrification is the oxidation of ammonia (NH3) with oxygen into nitrite followed by the oxidation of nitrite into nitrate. The first step is performed by ammonia-oxidizing microorganisms (e.g., Nitrosomonas and Nitrosococcus) and the second step by nitrite-oxidizing microorganisms (e.g., Nitrobacter). Anammox is a biochemical process of oxidizing ammonium (NH4+) into dinitrogen gas (N2) using nitrite as an electron acceptor. It occurs in the anammoxosome, a membrane bound compartment inside the cytoplasm, of anammox bacteria (e.g., Planctomycetes).
